# Cellular respiration > glycolysis > cytosolic glycolysis

Organism: Quercus lobata
Source: MapMan bin assignment (PLAZA 5.0)

Cellular respiration > glycolysis > cytosolic glycolysis > phosphofructokinase activities (6):
LOC115975603, PFK6, LOC115989474, PFK4, LOC115974723, LOC115991612

Cellular respiration > glycolysis > cytosolic glycolysis > fructose-bisphosphate aldolase (FBA) (3):
LOC115954797 QL07p040292 QL07p040410

Cellular respiration > glycolysis > cytosolic glycolysis > triose-phosphate isomerase (2):
- TPI (triosephosphate isomerase)
- LOC115986841 (triosephosphate isomerase, cytosolic)

Cellular respiration > glycolysis > cytosolic glycolysis > glyceraldehyde 3-phosphate dehydrogenase activities (5):
- ALDH11A3 (aldehyde dehydrogenase 11A3)
- LOC115965423 (glyceraldehyde-3-phosphate dehydrogenase, cytosolic)
- LOC115976506 (glyceraldehyde-3-phosphate dehydrogenase 2, cytosolic-like)
- LOC115982308 (glyceraldehyde-3-phosphate dehydrogenase, cytosolic)
- LOC115986714 (NADP-dependent glyceraldehyde-3-phosphate dehydrogenase-like)

Cellular respiration > glycolysis > cytosolic glycolysis > phosphoglycerate kinase (4):
- LOC115967942 (phosphoglycerate kinase, cytosolic-like)
- LOC115969526 (phosphoglycerate kinase, cytosolic-like)
- LOC115986529 (phosphoglycerate kinase, cytosolic)
- QL12p027502

Cellular respiration > glycolysis > cytosolic glycolysis > phosphoglycerate mutase (5):
LOC115979944, LOC115982787, QL03p004200, QL03p004178, LOC115971461

Cellular respiration > glycolysis > cytosolic glycolysis > pyruvate kinase (5):
- LOC115952263 (pyruvate kinase, cytosolic isozyme-like)
- LOC115953951 (pyruvate kinase, cytosolic isozyme-like)
- LOC115966651 (pyruvate kinase, cytosolic isozyme)
- LOC115976988 (pyruvate kinase, cytosolic isozyme)
- QL01p000204

Identifier: 2.1.1
Parent bin: Cellular respiration > glycolysis
Child terms with annotated genes: Cellular respiration > glycolysis > cytosolic glycolysis > phosphofructokinase activities (6); Cellular respiration > glycolysis > cytosolic glycolysis > fructose-bisphosphate aldolase (FBA) (3); Cellular respiration > glycolysis > cytosolic glycolysis > triose-phosphate isomerase (2); Cellular respiration > glycolysis > cytosolic glycolysis > glyceraldehyde 3-phosphate dehydrogenase activities (5); Cellular respiration > glycolysis > cytosolic glycolysis > phosphoglycerate kinase (4); Cellular respiration > glycolysis > cytosolic glycolysis > phosphoglycerate mutase (5); Cellular respiration > glycolysis > cytosolic glycolysis > pyruvate kinase (5)
